Ppil1
Organism: Mus musculus (translated from human by orthology)
Evidence: text mining, prediction, high-throughput screens or automatic expansion of pathway diagrams; not curated as such by hand
Identifier: Q9D0W5
Protein name: Peptidyl-prolyl cis-trans isomerase-like 1

Text-mined or predicted regulation:
- Transcription factors without a cited paper, each regulates transcription of Ppil1: Egr1, Esr1, Fos, Mitf [PAZAR, DoRothEA confidence D]; Gabpa [ENCODE-proximal]; Nfya [ReMap, DoRothEA confidence D]